Phenylacetate degradation in Leucobacter luti

Class: Aromatic compound metabolism. Proteins placed by automatic annotation (unreviewed entries).

Member: phenylacetate--CoA ligase (EC 6.2.1.30). Genes: EV139_0188 (A0A4Q7U4M6), EDF62_0753 (A0A4V6PVQ8)
  2-phenylacetate + ATP + CoA = phenylacetyl-CoA + AMP + diphosphate [RHEA:20956]
